Nicotinate and nicotinamide metabolism in Geoglobus acetivorans
Subsystem of KBase model GCF_000789255.1, a genome-scale metabolic model of Geoglobus acetivorans. It holds 8 reactions and 5 genes.
The model file names no subsystems; reactions are grouped by the subsystem or pathway that their identifiers have in BiGG, VMH, KEGG or MetaCyc, so a group may be only a fragment of its pathway.

1. Nicotinamide amidohydrolase, EC 3.5.1.19, 3.5.1.4
   H2O + Nicotinamide => NH3 + Niacin  (cytosol)
   Genes: GACE_RS08130

2. Nicotinate D-ribonucleotide:diphosphate phosphoribosyltransferase, EC 2.4.2.11
   PPi + Nicotinate ribonucleotide <=> PRPP + Niacin  (cytosol)
   Genes: GACE_RS00760

3. Nicotinate-nucleotide:pyrophosphate phosphoribosyltransferase (carboxylating), EC 2.4.2.19
   H+ + PRPP + Quinolinate => CO2 + PPi + Nicotinate ribonucleotide  (cytosol)

4. ATP:nicotinamide-nucleotide adenylyltransferase, EC 2.7.7.1, 2.7.7.18
   ATP + Nicotinate ribonucleotide => PPi + Deamido-NAD  (cytosol)

5. deamido-NAD+:ammonia ligase (AMP-forming), EC 6.3.1.5, 6.3.5.1
   ATP + NH3 + Deamido-NAD => NAD + PPi + AMP + 2 H+  (cytosol)
   Genes: GACE_RS01805

6. ATP:nicotinamide-nucleotide adenylyltransferase, EC 2.7.7.1, 2.7.7.18
   ATP + Nicotinamide ribonucleotide <=> NAD + PPi  (cytosol)
   Genes: GACE_RS07795

7. ATP:NAD+ 2'-phosphotransferase, EC 2.7.1.23
   ATP + NAD <=> NADP + ADP + H+  (cytosol)
   Genes: GACE_RS06980

8. glycerone phosphate:iminosuccinate alkyltransferase (cyclizing), EC 2.5.1.72
   Glycerone-phosphate + Iminoaspartate => 2 H2O + Phosphate + Quinolinate  (cytosol)